A KEGG organism pathway
Organism: Archangium violaceum (Prokaryotes > Bacteria > Myxococcota > Archangium)
Projected from a reference pathway through KEGG orthologs, so not all of it need apply to this organism.

## Reactions
* Chorismate <=> Isochorismate (R01717, EC 5.4.4.2). Catalysed by isochorismate synthase: dhbC (JQX13_35805); menaquinone-specific isochorismate synthase: JQX13_39350.
* Isochorismate => (2S,3S)-2,3-Dihydro-2,3-dihydroxybenzoate. Isochorismate + H2O <=> (2S,3S)-2,3-Dihydro-2,3-dihydroxybenzoate + Pyruvate (R03037, EC 3.3.2.1). Catalysed by bifunctional isochorismate lyase / aryl carrier protein: JQX13_35815.
* (2S,3S)-2,3-Dihydro-2,3-dihydroxybenzoate => 2,3-Dihydroxybenzoate. (2S,3S)-2,3-Dihydro-2,3-dihydroxybenzoate + NAD+ <=> 2,3-Dihydroxybenzoate + NADH + H+ (R01505, EC 1.3.1.28). Catalysed by 2,3-dihydro-2,3-dihydroxybenzoate dehydrogenase: JQX13_35800.
* 2,3-Dihydroxybenzoate => Enterochelin. 6 ATP + 3 2,3-Dihydroxybenzoate + 3 L-Serine <=> Enterochelin + 6 AMP + 6 Diphosphate (R07644, EC 6.3.2.14). Catalysed by bifunctional isochorismate lyase / aryl carrier protein: JQX13_35815; 2,3-dihydroxybenzoate---[aryl-carrier protein] ligase: JQX13_35810.

## Other genes on the map
* mxcG (JQX13_35820): myxochelin non-ribosomal peptide synthetase MxcG [K15653]
* mxcL (JQX13_39750): myxochelin B biosynthesis transaminase MxcL [K15681]

The pathway described above: Biosynthesis of siderophore group nonribosomal peptides - Archangium violaceum
KEGG pathway avm01053
Class: Metabolism > Metabolism of terpenoids and polyketides
